Pathway: Cationic antimicrobial peptide (CAMP) resistance - Tenacibaculum pacificus
KEGG pathway tpac01503
Organism: Tenacibaculum pacificus (Prokaryotes > Bacteria > Bacteroidota > Tenacibaculum)
Derived from the reference map by orthology, which does not show that the pathway is active here.
Class: Human Diseases > Drug resistance: antimicrobial

Interactions and regulation (reference wiring, genes placed by orthology):
  lpxA activates KDO2-lipid A.

Genes:
  PG913_04475: N-acetylmuramoyl-L-alanine amidase [K01448; EC 3.5.1.28]
  PG913_04330: peptidylprolyl isomerase [K03767; EC 5.2.1.8]
  PG913_07625: TolC family protein [K12340]
  PG913_11940: TolC family protein [K12340]
  lpxA (PG913_05070): acyl-ACP--UDP-N-acetylglucosamine O-acyltransferase [K00677; EC 2.3.1.129]
